# Solute transport > carrier-mediated transport > potassium/sodium cation transporter (HKT)

Organism: Vanilla planifolia
Source: MapMan bin assignment (PLAZA 5.0)

Genes assigned to this bin (2):
- HPP92_000194
- HPP92_000242

Identifier: 24.2.19
Parent bin: Solute transport > carrier-mediated transport
